Gut microbiome atlas model msp_0592: Glyoxylate and dicarboxylate metabolism
Organism: unclassified Christensenellaceae-Catabacteriaceae (metagenomic species pangenome msp_0592)
5 reactions.
The model file names no subsystems; reactions are grouped by the subsystem or pathway that their identifiers have in BiGG, VMH, KEGG or MetaCyc, so a group may be only a fragment of its pathway.

1. 4-Hydroxy-2-oxoglutarate glyoxylate-lyase, EC 4.1.3.16, 4.1.1.3, 4.1.2.14
   4-Hydroxy-2-oxoglutarate → Pyruvate + Glyoxalate  (cytosol)

2. Glycolate:NAD+ oxidoreductase, EC 1.1.1.26, 1.1.1.29
   NADH + Glyoxalate + H+ → NAD + Glycolate  (cytosol)

3. (S)-2-Hydroxy-acid:oxygen 2-oxidoreductase, EC 1.1.3.15
   O2 + Glycolate → H2O2 + Glyoxalate  (cytosol)

4. glycolaldehyde:NAD+ oxidoreductase, EC 1.2.1.21
   H2O + NAD + Glycolaldehyde → NADH + 2 H+ + Glycolate  (cytosol)

5. 2-Phosphoglycolate phosphohydrolase, EC 3.1.3.18
   H2O + 2-Phosphoglycolate → Phosphate + H+ + Glycolate  (cytosol)